fwgem Scytosiphon promiscuus MALE: protein S-nitrosylation and denitrosylation
Organism: Scytosiphon promiscuus
3 reactions and 2 genes.

1. RXN-17887
   a [protein] 3-nitrosothio-L-alanine + glutathione <=> a [protein]-L-cysteine + S-nitrosoglutathione  (cytosol)

2. RXN-17884
   S-nitrosoglutathione + NADH + H+ => S-(hydroxysulfenamide)glutathione + NAD+  (cytosol)
   Genes: (S_promiscuus_M_contig27_8060_1) or (S_promiscuus_M_contig77_17783_1)

3. RXN-17886
   S-(hydroxysulfenamide)glutathione + glutathione => glutathione disulfide + hydroxylamine  (cytosol)

Genes: S_promiscuus_M_contig27_8060_1, S_promiscuus_M_contig77_17783_1